A KEGG organism pathway
Organism: Spiribacter sp. 2438 (Prokaryotes > Bacteria > other Gammaproteobacteria > Spiribacter)
Projected from a reference pathway through KEGG orthologs, so not all of it need apply to this organism.

Reactions:
* Phenylpyruvate <=> L-Phenylalanine. L-Phenylalanine + 2-Oxoglutarate <=> Phenylpyruvate + L-Glutamate (R00694, EC 2.6.1.1, 2.6.1.9). Catalysed by aspartate aminotransferase: GJ672_03565; histidinol-phosphate aminotransferase: hisC (GJ672_06625).
* D-Phenylalanine => Phenylpyruvate. D-Phenylalanine + H2O + Quinone <=> Phenylpyruvate + Ammonia + Hydroquinone (R01374, EC 1.4.5.1). Catalysed by D-amino-acid dehydrogenase: GJ672_06105.
* D-Phenylalanine <=> Phenylpyruvate. D-Phenylalanine + 2-Oxoglutarate <=> Phenylpyruvate + D-Glutamate (R01582, EC 2.6.1.21). Catalysed by D-alanine transaminase: GJ672_07040.
* L-Phenylalanine => 2-Phenylacetamide. L-Phenylalanine + Oxygen <=> 2-Phenylacetamide + CO2 (R00698, EC 1.11.1.21). Catalysed by catalase-peroxidase: katG (GJ672_06100).

The pathway described above: Phenylalanine metabolism - Spiribacter sp. 2438
KEGG pathway spiz00360
Class: Metabolism > Amino acid metabolism
